Clusters of the STRING functional association network
Organism: Capsicum annuum

Cellular response to glucose starvation: T459_32976, T459_02939, T459_33286, T459_17536, T459_05623, T459_16675, T459_32447, T459_31665, T459_30319, GAL83, T459_24983, T459_19769
Maltose binding, and Cellular response to glucose starvation: T459_32976, T459_02939, T459_17536, T459_16675, T459_30319, GAL83
Mixed, incl. Laforin-like, dual specificity phosphatase domain, and Maltose binding: T459_28785, T459_29628, T459_17856, T459_12851, T459_10066, T459_04658, T459_01171
5-deoxynucleotidase activity, and rRNA (adenine-N6-)-methyltransferase activity: T459_33449, T459_26961, T459_24007, T459_16625, T459_14358
Mixed, incl. Pwp2p-containing subcomplex of 90S preribosome, and UTP15 C terminal: T459_12969, T459_33396, T459_26940, T459_26435, T459_22529, T459_22205, T459_06329
Cyclin-dependent protein kinase inhibitor SMR, and ASC domain superfamily: T459_07069, T459_05792, T459_09044, T459_29626, T459_15376
Base-excision repair, and Protein of unknown function DUF1223: T459_22938, T459_26657, T459_12277, T459_26828, T459_04890, T459_04344, T459_06423, T459_13271, T459_20685, T459_33947, T459_29874, T459_30991, T459_26825, T459_27040, T459_28184, T459_25072, T459_26131, T459_26452, T459_22476, T459_23307, T459_23955, T459_24518, T459_19164, NTH1, T459_13629, T459_14759, T459_11572, T459_12350, T459_13215, NTH1-2, T459_08119, T459_08936, T459_09755, T459_10544, T459_04149, T459_04345, T459_04478, T459_05630, T459_06342, T459_06420
DNA glycosylase, and DNA-(apurinic or apyrimidinic site) endonuclease activity: T459_22938, T459_26657, T459_12277, T459_26828, T459_04890, T459_04344, T459_13271, T459_20685, T459_33947, T459_29874, T459_30991, T459_26825, T459_27040, T459_28184, T459_25072, T459_26131, T459_26452, T459_23307, T459_23955, T459_24518, T459_19164, NTH1, T459_13629, T459_14759, T459_11572, T459_12350, T459_13215, NTH1-2, T459_08936, T459_10544, T459_04149, T459_04345, T459_04478, T459_06342, T459_06420
DNA-(apurinic or apyrimidinic site) endonuclease activity, and Methyladenine glycosylase: T459_12277, T459_26828, T459_04890, T459_04344, T459_20685, T459_33947, T459_29874, T459_30991, T459_26825, T459_27040, T459_28184, T459_25072, T459_26131, T459_26452, T459_23307, T459_23955, T459_24518, NTH1, T459_13629, T459_14759, T459_11572, T459_12350, T459_13215, NTH1-2, T459_08936, T459_10544, T459_04345, T459_04478
Displacement of DNA glycosylase by APEX1, and Methyladenine glycosylase: T459_12277, T459_04344, T459_33947, T459_29874, T459_27040, T459_28184, T459_25072, T459_26131, T459_26452, T459_23307, T459_23955, T459_24518, NTH1, T459_13629, T459_14759, T459_11572, T459_12350, T459_13215, NTH1-2, T459_10544, T459_04345
Displacement of DNA glycosylase by APEX1, and AP endonuclease 1: T459_12277, T459_04344, T459_33947, T459_29874, T459_28184, T459_26131, T459_26452, T459_23307, T459_23955, NTH1, T459_13629, T459_14759, T459_11572, T459_12350, NTH1-2, T459_04345
Displacement of DNA glycosylase by APEX1, and AP endonuclease 1: T459_12277, T459_33947, T459_28184, T459_26131, T459_26452, T459_23307, T459_23955, T459_13629, T459_14759, T459_11572, T459_04345
Displacement of DNA glycosylase by APEX1, and AP endonuclease 1: T459_28184, T459_26131, T459_26452, T459_23307, T459_23955, T459_11572
Mixed, incl. Protein of unknown function DUF1223, and Polygalacturonase QRT3-like: T459_26828, T459_04890, T459_20685, T459_30991, T459_26825, T459_08936, T459_04478
Alkylated DNA binding, and Pyrimidine 5-nucleotidase: T459_22938, T459_13271, T459_19164, T459_04149, T459_06342
Mixed, incl. S-receptor-like serine/threonine-protein kinase, and Xyloglucan:xyloglucosyl transferase activity: T459_24080, T459_22562, T459_06770, T459_08082, T459_01534, T459_33232, T459_29913, T459_28687, T459_24197, T459_24225, T459_24281, T459_20525, T459_14811, T459_12100, T459_08081, T459_08552, T459_09174, T459_09309, T459_09308, T459_05761, T459_00236, T459_01519, T459_01933, T459_01932, T459_03042, pap1
Mixed, incl. S-receptor-like serine/threonine-protein kinase, and Xyloglucan:xyloglucosyl transferase activity: T459_24080, T459_22562, T459_08082, T459_01534, T459_33232, T459_29913, T459_28687, T459_24197, T459_24281, T459_20525, T459_14811, T459_12100, T459_08081, T459_08552, T459_09309, T459_09308, T459_05761, T459_01519, T459_01933, T459_01932, pap1
S-receptor-like serine/threonine-protein kinase, and UDP-glucose/GDP-mannose dehydrogenase family, central domain: T459_24080, T459_08082, T459_01534, T459_29913, T459_24281, T459_20525, T459_12100, T459_08081, T459_09309, T459_09308, T459_01519, pap1
Mixed, incl. UDP-glucose/GDP-mannose dehydrogenase family, central domain, and Plastid-lipid-associated protein: T459_08082, T459_01534, T459_29913, T459_12100, pap1
Xyloglucan:xyloglucosyl transferase activity, and Peroxidase, active site: T459_22562, T459_33232, T459_28687, T459_05761, T459_01932
Mixed, incl. Aspartate decarboxylase-like domain superfamily, and Positive regulation of secondary metabolite biosynthetic process: T459_06770, T459_24225, T459_09174, T459_00236, T459_03042
Mixed, incl. Protein kinase domain, and Tyrosine-protein kinase, catalytic domain: T459_11288, T459_04230, T459_07578, T459_19711, T459_35697, T459_32112, T459_30467, T459_30947, T459_26771, T459_28223, T459_28524, T459_23537, T459_19210, T459_19348, T459_19517, T459_20731, T459_20912, T459_16252, T459_16581, T459_16942, T459_13717, T459_13741, T459_13719, T459_13814, T459_13813, T459_13829, T459_14125, T459_14116, T459_15110, T459_11183, T459_11158, T459_11242, T459_11441, T459_11416, T459_11454, T459_11698, T459_12520, T459_12645, T459_12945, T459_12928, T459_07456, T459_07784, T459_08246, T459_08250, T459_08247, T459_10164, T459_10944, T459_04819, T459_05749, T459_06839, T459_07221, T459_00903, T459_00899, T459_00912, T459_01003, T459_01157, T459_02788, T459_03919
Mixed, incl. Protein kinase domain, and Receptor-like kinase WAK-like: T459_11288, T459_04230, T459_07578, T459_19711, T459_35697, T459_32112, T459_30467, T459_30947, T459_28524, T459_23537, T459_19210, T459_19348, T459_19517, T459_20731, T459_20912, T459_16252, T459_16581, T459_16942, T459_13717, T459_13741, T459_13719, T459_13813, T459_13829, T459_14125, T459_14116, T459_15110, T459_11183, T459_11158, T459_11242, T459_11416, T459_11698, T459_12520, T459_12645, T459_12945, T459_12928, T459_07456, T459_07784, T459_08246, T459_08247, T459_10164, T459_10944, T459_04819, T459_05749, T459_06839, T459_07221, T459_00903, T459_00899, T459_00912, T459_01003, T459_01157, T459_02788, T459_03919
Mixed, incl. Protein kinase domain, and Tyrosine-protein kinase, catalytic domain: T459_11288, T459_04230, T459_07578, T459_19711, T459_35697, T459_32112, T459_30467, T459_30947, T459_28524, T459_23537, T459_19210, T459_19348, T459_19517, T459_20731, T459_16252, T459_16581, T459_13717, T459_13741, T459_13719, T459_13813, T459_13829, T459_14125, T459_14116, T459_15110, T459_11183, T459_11158, T459_11416, T459_11698, T459_12520, T459_12645, T459_12945, T459_12928, T459_07456, T459_07784, T459_08246, T459_08247, T459_10164, T459_10944, T459_04819, T459_05749, T459_06839, T459_00903, T459_00899, T459_00912, T459_01157, T459_02788, T459_03919
Mixed, incl. Protein kinase domain, and Tyrosine-protein kinase, catalytic domain: T459_11288, T459_04230, T459_07578, T459_19711, T459_35697, T459_32112, T459_30467, T459_30947, T459_23537, T459_19348, T459_19517, T459_20731, T459_16252, T459_16581, T459_13717, T459_13719, T459_13829, T459_14125, T459_14116, T459_15110, T459_11183, T459_11158, T459_11416, T459_11698, T459_12520, T459_12645, T459_12945, T459_07456, T459_07784, T459_08246, T459_08247, T459_10164, T459_10944, T459_04819, T459_05749, T459_06839, T459_00903, T459_00899, T459_01157, T459_02788, T459_03919
Mixed, incl. Protein kinase domain, and Tyrosine-protein kinase, active site: T459_11288, T459_04230, T459_07578, T459_19711, T459_32112, T459_30467, T459_30947, T459_23537, T459_19348, T459_19517, T459_20731, T459_16252, T459_16581, T459_13717, T459_14125, T459_11183, T459_11158, T459_11416, T459_12520, T459_12645, T459_12945, T459_07456, T459_07784, T459_08246, T459_08247, T459_10164, T459_04819, T459_05749, T459_06839, T459_00903, T459_00899, T459_01157, T459_02788, T459_03919
Mixed, incl. Protein kinase domain, and Tyrosine-protein kinase, catalytic domain: T459_04230, T459_07578, T459_19711, T459_32112, T459_30467, T459_23537, T459_19348, T459_19517, T459_20731, T459_16252, T459_16581, T459_14125, T459_11183, T459_11158, T459_11416, T459_12520, T459_12945, T459_07456, T459_07784, T459_08246, T459_08247, T459_10164, T459_06839, T459_00903, T459_00899, T459_01157, T459_02788, T459_03919
Mixed, incl. Protein kinase domain, and Tyrosine-protein kinase, catalytic domain: T459_04230, T459_07578, T459_19711, T459_32112, T459_30467, T459_23537, T459_19348, T459_19517, T459_20731, T459_16252, T459_14125, T459_11416, T459_12945, T459_07456, T459_07784, T459_08246, T459_10164, T459_06839, T459_00903, T459_00899, T459_01157, T459_02788, T459_03919
Mostly uncharacterized, incl. Pentatricopeptide repeat-containing protein At1g15510-like, and Rust resistance kinase Lr10: T459_07578, T459_19711, T459_30467, T459_23537, T459_19517, T459_14125, T459_11416, T459_07456, T459_00899, T459_01157, T459_02788
Mixed, incl. Rust resistance kinase Lr10, and Gag-polypeptide of LTR copia-type: T459_07578, T459_23537, T459_19517, T459_00899, T459_01157, T459_02788
Tyrosine-protein kinase, catalytic domain, and Protein kinase domain: T459_04230, T459_32112, T459_20731, T459_12945, T459_07784, T459_08246, T459_10164, T459_06839, T459_00903, T459_03919
Mixed, incl. Receptor-like protein kinase ANXUR1-like, and Calcium-dependent protein kinase activity: T459_32112, T459_20731, T459_10164, T459_06839, T459_00903
Mixed, incl. Peptide receptor activity, and S-locus receptor kinase, C-terminal: T459_16581, T459_11183, T459_11158, T459_12520, T459_08247
Mostly uncharacterized, incl. S-locus receptor kinase, C-terminal: T459_28524, T459_19210, T459_13741, T459_13813, T459_12928, T459_00912
Mixed, incl. Lysin motif, and Rust resistance kinase Lr10: T459_32531, T459_26773, T459_15538, T459_10773, T459_05751, T459_06641
Mixed, incl. Receptor-like kinase WAK-like, and Tyrosine-protein kinase, catalytic domain: T459_11595, T459_29540, T459_30700, T459_14128, T459_15106, T459_11148, T459_08252
Mixed, incl. Serine/Threonine protein kinases, catalytic domain, and Domain of unknown function (DUF3474): T459_08682, T459_24639, T459_22496, T459_32429, T459_18716, T459_20939, T459_33621, FAD-2, T459_28653, T459_26169, T459_23122, T459_24094, T459_16947, T459_18079, T459_11420, T459_10789
Domain of unknown function (DUF3474), and Serine/Threonine protein kinases, catalytic domain: T459_08682, T459_22496, T459_32429, T459_18716, T459_33621, FAD-2, T459_28653, T459_26169, T459_18079, T459_11420
Domain of unknown function (DUF3474), and Serine/Threonine protein kinases, catalytic domain: T459_22496, T459_33621, FAD-2, T459_28653, T459_26169
Mixed, incl. Receptor-like kinase WAK-like, and LEAF RUST 10 DISEASE-RESISTANCE LOCUS RECEPTOR-LIKE PROTEIN KINASE-like 1.1/1.2/1.3/1.4/1.5: T459_24639, T459_20939, T459_23122, T459_24094, T459_16947, T459_10789
